Organism: Thauera terpenica 58Eu. Proteins placed by automatic annotation (unreviewed entries).

Sub-pathway: L-glutamate from L-proline
Step 2 of 2: L-glutamate gamma-semialdehyde dehydrogenase (EC 1.2.1.88); proline dehydrogenase (EC 1.5.5.2). Genes: M622_14465 (S9ZM78)
  L-glutamate 5-semialdehyde + NAD(+) + H2O = L-glutamate + NADH + 2 H(+) [RHEA:30235]
  L-proline + a quinone = (S)-1-pyrroline-5-carboxylate + a quinol + H(+) [RHEA:23784]

Pathway: L-proline degradation into L-glutamate (amino-acid degradation) in Thauera terpenica 58Eu.
